L-methionine biosynthesis via salvage pathway in Saccharococcus thermophilus

Class: Amino-acid biosynthesis. Proteins placed by automatic annotation (unreviewed entries).

Sub-pathway: S-methyl-5-thio-alpha-D-ribose 1-phosphate from S-methyl-5'-thioadenosine (hydrolase route)
Step 1 of 2: adenosylhomocysteine nucleosidase (EC 3.2.2.9); methylthioadenosine nucleosidase (EC 3.2.2.16). Genes: mtnN (BDD39_002022, A0A846MFJ1)
  S-methyl-5'-thioadenosine + H2O = 5-(methylsulfanyl)-D-ribose + adenine [RHEA:13617]
  S-adenosyl-L-homocysteine + H2O = S-(5-deoxy-D-ribos-5-yl)-L-homocysteine + adenine [RHEA:17805]
  5'-deoxyadenosine + H2O = 5-deoxy-D-ribose + adenine [RHEA:29859]
Step 2 of 2: S-methyl-5-thioribose kinase (EC 2.7.1.100). Genes: mtnK (BDD39_002546, A0A846MK65)
  5-(methylsulfanyl)-D-ribose + ATP = 5-(methylsulfanyl)-alpha-D-ribose 1-phosphate + ADP + H(+) [RHEA:22312]

Sub-pathway: L-methionine from S-methyl-5-thio-alpha-D-ribose 1-phosphate
Step 1 of 6: S-methyl-5-thioribose-1-phosphate isomerase (EC 5.3.1.23). Genes: mtnA (BDD39_002547, A0A846MK80)
  5-(methylsulfanyl)-alpha-D-ribose 1-phosphate = 5-(methylsulfanyl)-D-ribulose 1-phosphate [RHEA:19989]
Step 2 of 6: methylthioribulose 1-phosphate dehydratase (EC 4.2.1.109). Genes: mtnB (BDD39_002541, A0A846MKB9)
  5-(methylsulfanyl)-D-ribulose 1-phosphate = 5-methylsulfanyl-2,3-dioxopentyl phosphate + H2O [RHEA:15549]
Step 3 of 6: 2,3-diketo-5-methylthiopentyl-1-phosphate enolase (EC 5.3.2.5). Genes: mtnW (BDD39_002543, A0A846MK89)
  5-methylsulfanyl-2,3-dioxopentyl phosphate = 2-hydroxy-5-methylsulfanyl-3-oxopent-1-enyl phosphate [RHEA:18769]
Step 4 of 6: 2-hydroxy-3-keto-5-methylthiopentenyl-1-phosphate phosphatase (EC 3.1.3.87). Genes: mtnX (BDD39_002542, A0A846MK63)
  2-hydroxy-5-methylsulfanyl-3-oxopent-1-enyl phosphate + H2O = 1,2-dihydroxy-5-(methylsulfanyl)pent-1-en-3-one + phosphate [RHEA:14481]
Step 5 of 6: acireductone dioxygenase (Fe(2+)-requiring) (EC 1.13.11.54); acireductone dioxygenase (Ni(2+)-requiring) (EC 1.13.11.53). Genes: mtnD (BDD39_002540, A0A846MK82)
  1,2-dihydroxy-5-(methylsulfanyl)pent-1-en-3-one + O2 = 4-methylsulfanyl-2-oxobutanoate + formate + 2 H(+) [RHEA:24504]
  1,2-dihydroxy-5-(methylsulfanyl)pent-1-en-3-one + O2 = 3-(methylsulfanyl)propanoate + CO + formate + 2 H(+) [RHEA:14161]
